Mannan Metabolism in Actinophytocola xanthii 11 183
Subsystem of EMBL GEMs Actinophytocola xanthii 11 183, a genome-scale metabolic model of Actinophytocola xanthii 11 183. It holds 3 reactions and 1 gene.
The model file names no subsystems; reactions are grouped by the subsystem or pathway that their identifiers have in BiGG, VMH, KEGG or MetaCyc, so a group may be only a fragment of its pathway.

1. Mannase
   H2O + Mannotetraose -> D-Mannose + Mannotriose (beta-1,4)  (cytosol)
   Genes: WP_075126264.1

2. Mannase
   H2O + Mannotriose (beta-1,4) -> D-Mannose + Mannobiose (beta-1,4)  (cytosol)
   Genes: WP_075126264.1

3. Mannase
   H2O + Mannobiose (beta-1,4) -> 2 D-Mannose  (cytosol)
   Genes: WP_075126264.1